Organism: Fusarium zealandicum. Proteins placed by automatic annotation (unreviewed entries).

Member: tetrahydrofolate synthase (EC 6.3.2.17). Genes: FZEAL_8916 (A0A8H4UDB4), FZEAL_8917 (A0A8H4UDL4)
  (6S)-5,6,7,8-tetrahydrofolyl-(gamma-L-Glu)(n) + L-glutamate + ATP = (6S)-5,6,7,8-tetrahydrofolyl-(gamma-L-Glu)(n+1) + ADP + phosphate + H(+) [RHEA:10580]
Other members. Genes: FZEAL_4729 (A0A8H4UL86)

Pathway: tetrahydrofolylpolyglutamate biosynthesis (cofactor biosynthesis) in Fusarium zealandicum.
